# Protein homeostasis > proteolysis > metallopeptidase activities > FtsH endopeptidase activities > FtsH mitochondrial protease complexes

Organism: Lotus japonicus
Source: MapMan bin assignment (MapMan store resource 543)

Protein homeostasis > proteolysis > metallopeptidase activities > FtsH endopeptidase activities > FtsH mitochondrial protease complexes > i-AAA protease activities (3):
lotjagi1g1v0171800, lotjagi1g1v0367100, lotjagi1g1v0367200_lc

Protein homeostasis > proteolysis > metallopeptidase activities > FtsH endopeptidase activities > FtsH mitochondrial protease complexes > m-AAA protease heterodimers (4):
lotjagi3g1v0099400, lotjagi2g1v0375900, lotjagi2g1v0376100, lotjagi5g1v0118800

Identifier: 19.4.5.8.1
Parent bin: Protein homeostasis > proteolysis > metallopeptidase activities > FtsH endopeptidase activities
Child terms with annotated genes: Protein homeostasis > proteolysis > metallopeptidase activities > FtsH endopeptidase activities > FtsH mitochondrial protease complexes > i-AAA protease activities (3); Protein homeostasis > proteolysis > metallopeptidase activities > FtsH endopeptidase activities > FtsH mitochondrial protease complexes > m-AAA protease heterodimers (4)
